Pathway: Butanoate metabolism - Streptomyces nojiriensis
KEGG pathway snf00650
Organism: Streptomyces nojiriensis (Prokaryotes > Bacteria > Actinomycetota > Streptomyces)
Genes are placed on KEGG's reference pathway by orthology. The organism may not use every step.
Only part of this genome's gene assignments is listed here.
Class: Metabolism > Carbohydrate metabolism

## GABA (gamma-Aminobutyrate) shunt (module M00027, complete in this genome)
1) L-Glutamate => 4-Aminobutanoate. L-Glutamate <=> 4-Aminobutanoate + CO2 (R00261, EC 4.1.1.15). Catalysed by glutamate decarboxylase: gadA_1 (JYK04_00411), gadA_2 (JYK04_07764).
2) 4-Aminobutanoate <=> Succinate semialdehyde. 4-Aminobutanoate + 2-Oxoglutarate <=> Succinate semialdehyde + L-Glutamate (R01648, EC 2.6.1.19). Catalysed by 4-aminobutyrate aminotransferase: argD_2 (JYK04_06715); 4-aminobutyrate aminotransferase / (S)-3-amino-2-methylpropionate transaminase / 5-aminovalerate transaminase: gabT (JYK04_06098).
3) Succinate semialdehyde => Succinate. Succinate semialdehyde + NAD+ + H2O <=> Succinate + NADH + H+ (R00713, EC 1.2.1.16). Catalysed by succinate-semialdehyde dehydrogenase / glutarate-semialdehyde dehydrogenase: gabD2 (JYK04_05178). Alternatively: Succinate semialdehyde + NADP+ + H2O <=> Succinate + NADPH + H+ (R00714, EC 1.2.1.16, 1.2.1.79). Catalysed by succinate-semialdehyde dehydrogenase / glutarate-semialdehyde dehydrogenase: gabD2.

## Ketone body biosynthesis, acetyl-CoA => acetoacetate/3-hydroxybutyrate/acetone (module M00088, partly present)
1) Acetyl-CoA <=> Acetoacetyl-CoA. 2 Acetyl-CoA <=> CoA + Acetoacetyl-CoA (R00238, EC 2.3.1.16, 2.3.1.9). Catalysed by acetyl-CoA C-acetyltransferase: JYK04_01252, fadA5_1 (JYK04_02675), fadA5_2 (JYK04_03038), thlA (JYK04_03652), JYK04_05777, fadA (JYK04_06852).
2) Acetoacetyl-CoA + Acetyl-CoA => (S)-3-Hydroxy-3-methylglutaryl-CoA. Reaction R01978.
3) (S)-3-Hydroxy-3-methylglutaryl-CoA => Acetoacetate + Acetyl-CoA. (S)-3-Hydroxy-3-methylglutaryl-CoA <=> Acetyl-CoA + Acetoacetate (R01360, EC 4.1.3.4). Catalysed by hydroxymethylglutaryl-CoA lyase: yngG (JYK04_03390).
4) Acetoacetate <=> (R)-3-Hydroxybutanoate. (R)-3-Hydroxybutanoate + NAD+ <=> Acetoacetate + NADH + H+ (R01361, EC 1.1.1.30). Catalysed by 3-hydroxybutyrate dehydrogenase: bdhA (JYK04_01045).
5) From the product of step 3: Acetoacetate => Acetone. Reaction R01366.

## Further reactions
  Acetoacetate => Acetoacetyl-CoA. ATP + Acetoacetate + CoA <=> AMP + Diphosphate + Acetoacetyl-CoA (R01357, EC 6.2.1.16). Catalysed by acetoacetyl-CoA synthetase: acsA_1 (JYK04_02011).
  Propan-2-ol <=> Acetone. Propan-2-ol + NAD+ <=> Acetone + NADH + H+ (R10703, EC 1.1.1.-). Catalysed by alcohol dehydrogenase: adh (JYK04_01298).
  Succinate <=> Fumarate. Quinone + Succinate <=> Hydroquinone + Fumarate (R02164, EC 1.3.5.1). Catalysed by succinate dehydrogenase flavoprotein subunit: sdhA_1 (JYK04_05244), sdhA_2 (JYK04_05462), frdA (JYK04_07170); succinate dehydrogenase iron-sulfur subunit: sdhB (JYK04_05243), frdB_1 (JYK04_05461), frdB_2 (JYK04_07171); succinate dehydrogenase cytochrome b subunit: sdhC (JYK04_05246), JYK04_07169.
  Pyruvate => (S)-2-Acetolactate. (S)-2-Acetolactate + CO2 <=> 2 Pyruvate (R00226, EC 2.2.1.6). Catalysed by acetolactate synthase I/II/III large subunit: ilvB (JYK04_03378), ilvB1 (JYK04_05905); acetolactate synthase I/III small subunit: ilvH (JYK04_05906).
  Pyruvate => Acetyl-CoA. 2 Reduced ferredoxin + Acetyl-CoA + CO2 + 2 H+ <=> 2 Oxidized ferredoxin + Pyruvate + CoA (R01196, EC 1.2.7.11). Catalysed by 2-oxoglutarate/2-oxoacid ferredoxin oxidoreductase subunit alpha: korA (JYK04_05036); 2-oxoglutarate/2-oxoacid ferredoxin oxidoreductase subunit beta: korB (JYK04_05035).
  Crotonoyl-CoA => Butanoyl-CoA. Butanoyl-CoA + NAD+ <=> Crotonoyl-CoA + NADH + H+ (R01171, EC 1.3.1.44). Catalysed by enoyl-[acyl-carrier protein] reductase / trans-2-enoyl-CoA reductase (NAD+): fabV (JYK04_00518).
  Crotonoyl-CoA <=> (S)-3-Hydroxybutanoyl-CoA. (S)-3-Hydroxybutanoyl-CoA <=> Crotonoyl-CoA + H2O (R03026, EC 4.2.1.17). Catalysed by enoyl-CoA hydratase: echA8_3 (JYK04_05843), echA8_5 (JYK04_07653); 3-hydroxyacyl-CoA dehydrogenase / enoyl-CoA hydratase / 3-hydroxybutyryl-CoA epimerase: fadJ_2 (JYK04_06853).
  (S)-3-Hydroxybutanoyl-CoA <=> Acetoacetyl-CoA. (S)-3-Hydroxybutanoyl-CoA + NAD+ <=> Acetoacetyl-CoA + NADH + H+ (R01975, EC 1.1.1.35). Catalysed by 3-hydroxyacyl-CoA dehydrogenase / enoyl-CoA hydratase / 3-hydroxybutyryl-CoA epimerase: fadJ_2.
  (S)-3-Hydroxybutanoyl-CoA <=> Acetoacetyl-CoA. (S)-3-Hydroxybutanoyl-CoA + NADP+ <=> Acetoacetyl-CoA + NADPH + H+ (R01976, EC 1.1.1.157). Catalysed by 3-hydroxybutyryl-CoA dehydrogenase: fadB2_1 (JYK04_02250), paaH (JYK04_04477), JYK04_05762, hbd (JYK04_06752), fadB2_2 (JYK04_07661), fadB2_3 (JYK04_08035).
  (S)-3-Hydroxybutanoyl-CoA <=> (R)-3-Hydroxybutanoyl-CoA (R03276, EC 5.1.2.3). Catalysed by 3-hydroxyacyl-CoA dehydrogenase / enoyl-CoA hydratase / 3-hydroxybutyryl-CoA epimerase: fadJ_2.
  Crotonoyl-CoA => Butanoyl-CoA. Butanoyl-CoA + NADP+ <=> Crotonoyl-CoA + NADPH + H+ (R09738, EC 1.3.1.86). Catalysed by crotonyl-CoA reductase: ccrA2_1 (JYK04_06750).
  Maleic acid <=> Fumarate (R01087, EC 5.2.1.1). Catalysed by maleate isomerase: maiA (JYK04_01131), JYK04_06043.

## Modules complete in this genome
  GABA (gamma-Aminobutyrate) shunt (M00027)
